Organism: Ostreococcus lucimarinus
Source: MapMan bin assignment (Mercator4 X4, Ensembl Plants 39)

Genes assigned to this bin (1):
- OSTLU_34972 (predicted protein)

MapMan bin: External stimuli response > drought > stomatal closure signalling > CAU1 histone methylase
Identifier: 26.4.1.1
Parent bin: External stimuli response > drought > stomatal closure signalling
